Formaldehyde degradation in Metarhizium robertsii ARSEF 23

Class: One-carbon metabolism. Proteins placed by automatic annotation (unreviewed entries).

Sub-pathway: formate from formaldehyde (glutathione route)
Step 1 of 3: S-(hydroxymethyl)glutathione synthase (EC 4.4.1.22). Genes: MAA_09901 (E9FCA2)
  S-(hydroxymethyl)glutathione = glutathione + formaldehyde [RHEA:22488]
